Organism: Homo sapiens

Components:
- SBNO1 (Protein strawberry notch homolog 1, UniProt A3KN83)
- ERN1 (Serine/threonine-protein kinase/endoribonuclease IRE1, UniProt O75460)
- TAFA1 (Chemokine-like protein TAFA-1, UniProt Q7Z5A9)
- RAD54L (DNA repair and recombination protein RAD54-like, UniProt Q92698)
- NTAQ1 (Protein N-terminal glutamine amidohydrolase, UniProt Q96HA8)
- ZHX3 (Zinc fingers and homeoboxes protein 3, UniProt Q9H4I2)
- PTPN22 (Tyrosine-protein phosphatase non-receptor type 22, UniProt Q9Y2R2)

hu.MAP: huMAP3_00364.1
Evidence: machine learning method evidence used in automatic assertion (ECO:0008004)

Complex: Predicted complex ERN1-NTAQ1-PTPN22-RAD54L and others
Complex Portal accession: CPX-21225